AMP biosynthesis via de novo pathway in Antrihabitans cavernicola

Class: Purine metabolism. Proteins placed by automatic annotation (unreviewed entries).

Sub-pathway: AMP from IMP
Step 1 of 2: adenylosuccinate synthase (EC 6.3.4.4). Genes: purA (FOY51_25340, A0A5A7S5R3)
  IMP + L-aspartate + GTP = N(6)-(1,2-dicarboxyethyl)-AMP + GDP + phosphate + 2 H(+) [RHEA:15753]
Step 2 of 2: adenylosuccinate lyase (EC 4.3.2.2). Genes: FOY51_16085 (A0A5A7S9R5)
  N(6)-(1,2-dicarboxyethyl)-AMP = fumarate + AMP [RHEA:16853]
  (2S)-2-[5-amino-1-(5-phospho-beta-D-ribosyl)imidazole-4-carboxamido]succinate = 5-amino-1-(5-phospho-beta-D-ribosyl)imidazole-4-carboxamide + fumarate [RHEA:23920]
